Lanosterol biosynthesis in Armillaria ostoyae

Class: Terpene metabolism. Proteins placed by automatic annotation (unreviewed entries).

Sub-pathway: lanosterol from farnesyl diphosphate
Step 1 of 3: squalene synthase (EC 2.5.1.21). Genes: ARMOST_13372 (A0A284RMK1)
  2 (2E,6E)-farnesyl diphosphate + NADPH + H(+) = squalene + 2 diphosphate + NADP(+) [RHEA:32295]
  2 (2E,6E)-farnesyl diphosphate + NADH + H(+) = squalene + 2 diphosphate + NAD(+) [RHEA:32299]
Step 2 of 3: squalene monooxygenase (EC 1.14.14.17). Genes: ARMOST_10673 (A0A284REY7)
  squalene + reduced [NADPH--hemoprotein reductase] + O2 = (S)-2,3-epoxysqualene + oxidized [NADPH--hemoprotein reductase] + H2O + H(+) [RHEA:25282]
